# Nitrogen metabolism - Mycolicibacterium boenickei
KEGG pathway mbok00910
Organism: Mycolicibacterium boenickei (Prokaryotes > Bacteria > Actinomycetota > Mycolicibacterium)
Projected from a reference pathway through KEGG orthologs, so not all of it need apply to this organism.
Class: Metabolism > Energy metabolism

[Dissimilatory nitrate reduction, nitrate => ammonia (module M00530, complete in this genome)]
Step 1: Nitrate => Nitrite. Nitrite + Acceptor + H2O <=> Nitrate + Reduced acceptor (R00798, EC 1.7.99.-). Catalysed by nitrate reductase / nitrite oxidoreductase, alpha subunit: MBOE_04490, MBOE_28100; nitrate reductase / nitrite oxidoreductase, beta subunit: narH_1 (MBOE_04500), narH_2 (MBOE_28110); nitrate reductase gamma subunit: MBOE_04520, narI (MBOE_28130). Alternatively: Nitrate + Hydroquinone <=> Nitrite + Quinone + H2O (R09497, EC 1.7.5.1). Catalysed by nitrate reductase / nitrite oxidoreductase, alpha subunit: MBOE_04490, MBOE_28100; nitrate reductase / nitrite oxidoreductase, beta subunit: narH_1, narH_2; nitrate reductase gamma subunit: MBOE_04520, narI.
Step 2: Nitrite => Ammonia. Ammonia + 3 NAD+ + 2 H2O <=> Nitrite + 3 NADH + 3 H+ (R00787, EC 1.7.1.15). Catalysed by nitrite reductase (NADH) large subunit: nirB (MBOE_15850); nitrite reductase (NADH) small subunit: MBOE_15860.

[Further reactions]
  Ammonia => L-Glutamine. ATP + L-Glutamate + Ammonia <=> ADP + Orthophosphate + L-Glutamine (R00253, EC 6.3.1.2). Catalysed by glutamine synthetase: glnT (MBOE_07620), glnA3 (MBOE_15390), glnA_1 (MBOE_36320), glnA_2 (MBOE_36390), glnA_3 (MBOE_41140), MBOE_41220, MBOE_49720, MBOE_60580.
  L-Glutamate <=> Ammonia. L-Glutamate + NAD+ + H2O <=> 2-Oxoglutarate + Ammonia + NADH + H+ (R00243, EC 1.4.1.2, 1.4.1.3). Catalysed by glutamate dehydrogenase (NAD(P)+): gdhA (MBOE_26690); glutamate dehydrogenase: MBOE_16800, gdh (MBOE_33160).
  L-Glutamate <=> Ammonia. L-Glutamate + NADP+ + H2O <=> 2-Oxoglutarate + Ammonia + NADPH + H+ (R00248, EC 1.4.1.13, 1.4.1.3, 1.4.1.4). Catalysed by glutamate dehydrogenase (NAD(P)+): gdhA; glutamate dehydrogenase (NADP+): MBOE_25220; glutamate synthase (NADPH) large chain: MBOE_09800, MBOE_44000; glutamate synthase (NADPH) small chain: gltD (MBOE_09790), MBOE_43990.
  L-Glutamine => L-Glutamate. 2 L-Glutamate + NADP+ <=> L-Glutamine + 2-Oxoglutarate + NADPH + H+ (R00114, EC 1.4.1.13). Catalysed by glutamate synthase (NADPH) large chain: MBOE_09800, MBOE_44000; glutamate synthase (NADPH) small chain: gltD, MBOE_43990.
  CO2 => HCO3-. HCO3- + H+ <=> CO2 + H2O (R10092, EC 4.2.1.1). Catalysed by carbonic anhydrase: MBOE_01370, cynT_1 (MBOE_05420), cynT_2 (MBOE_18860), MBOE_29790.
  HCO3- + Cyanate => Carbamate. Cyanate + H+ + HCO3- <=> CO2 + Carbamate (R03546, EC 4.2.1.104). Catalysed by cyanate lyase: cynS_1 (MBOE_18850), cynS_2 (MBOE_42060).
  2-Nitropropane => Nitrite. Ethylnitronate + Oxygen + Reduced FMN <=> Acetaldehyde + Nitrite + FMN + H2O (R00025, EC 1.13.12.16). Catalysed by nitronate monooxygenase: MBOE_29920, MBOE_57420, MBOE_58210.
  Formamide => Ammonia + Formate. Formamide + H2O <=> Formate + Ammonia (R00524, EC 3.5.1.49). Catalysed by formamidase: MBOE_35430.

[Other genes on the map]
  MBOE_04530: MFS transporter [K02575]
  MBOE_15900: MFS transporter [K02575]
  MBOE_28090: MFS transporter [K02575]

[Modules complete in this genome]
  Dissimilatory nitrate reduction, nitrate => ammonia (M00530)
